L-phenylalanine biosynthesis in Planktothrix tepida PCC 9214

Class: Amino-acid biosynthesis. Proteins placed by automatic annotation (unreviewed entries).

Sub-pathway: phenylpyruvate from prephenate
Step 1 of 1: prephenate dehydratase (EC 4.2.1.51). Genes: pheA (PL9214490158, A0A1J1LJE2)
  prephenate + H(+) = 3-phenylpyruvate + CO2 + H2O [RHEA:21648]
